Vesicle trafficking > Golgi-ER retrograde trafficking
Brassica oleracea, MapMan bin assignment (PLAZA 5.0)

Identifier: 22.2
Parent bin: Vesicle trafficking
Child terms with annotated genes: Vesicle trafficking > Golgi-ER retrograde trafficking > Coat protein I (COPI) coatomer machinery (28); Vesicle trafficking > Golgi-ER retrograde trafficking > protein cargo receptor activities (24); Vesicle trafficking > Golgi-ER retrograde trafficking > vesicle tethering (21)

Vesicle trafficking > Golgi-ER retrograde trafficking > Coat protein I (COPI) coatomer machinery (28):
- BolC1t00067H
- BolC1t00420H
- BolC1t00734H
- BolC1t04799H
- BolC1t05432H
- BolC2t06181H
- BolC3t12792H
- BolC3t14655H
- BolC3t16618H
- BolC3t17079H
- BolC3t20063H
- BolC3t20867H
- BolC3t21103H
- BolC3t21386H
- BolC4t27879H
- BolC5t31698H
- BolC5t34485H
- BolC6t35868H
- BolC6t36574H
- BolC6t38052H
- BolC7t41162H
- BolC7t46318H
- BolC7t46716H
- BolC8t51719H
- BolC9t54997H
- BolC9t56641H
- BolC9t59507H
- BolC9t59926H

Vesicle trafficking > Golgi-ER retrograde trafficking > protein cargo receptor activities (24):
BolC3t17408H, BolC3t17511H, BolC3t17720H, BolC3t19836H, BolC3t20028H, BolC4t26671H, BolC5t30831H, BolC5t31538H, BolC5t32042H, BolC5t32849H, BolC5t33092H, BolC6t35727H, BolC6t40227H, BolC7t40864H, BolC7t41072H, BolC7t41579H, BolC7t42369H, BolC7t42683H, BolC7t46012H, BolC7t46740H, BolC8t47828H, BolC8t48696H, BolC8t51699H, BolC8t51911H

Vesicle trafficking > Golgi-ER retrograde trafficking > vesicle tethering (21):
BolC1t01943H, BolC2t06498H, BolC2t08183H, BolC2t09153H, BolC3t13123H, BolC3t13385H, BolC3t13508H, BolC3t14542H, BolC3t16136H, BolC3t19490H, BolC4t22028H, BolC4t23215H, BolC5t29414H, BolC5t31821H, BolC6t38908H, BolC6t39222H, BolC6t39799H, BolC7t44866H, BolC7t45874H, BolC9t56951H, BolC9t58909H
